RNA processing > pre-RNA splicing > spliceosome assembly and disassembly > RNA helicase activities > RNA helicase (Prp2)
Manihot esculenta, MapMan bin assignment (MapMan store resource 540)

Identifier: 16.1.5.1.4
Parent bin: RNA processing > pre-RNA splicing > spliceosome assembly and disassembly > RNA helicase activities

Genes assigned to this bin (1):
- LOC110630122 (pre-mRNA-splicing factor ATP-dependent RNA helicase DEAH1)
